Organism: Sulfurovum indicum. Proteins placed by automatic annotation (unreviewed entries).

Sub-pathway: pyridoxine 5'-phosphate from D-erythrose 4-phosphate
Step 4 of 5: 4-hydroxythreonine-4-phosphate dehydrogenase (EC 1.1.1.262). Genes: pdxA (IMZ28_03465, A0A7M1S875)
  4-(phosphooxy)-L-threonine + NAD(+) = 3-amino-2-oxopropyl phosphate + CO2 + NADH [RHEA:32275]
Step 5 of 5: pyridoxine 5'-phosphate synthase (EC 2.6.99.2). Genes: pdxJ (IMZ28_03470, A0A7M1S6E4)
  3-amino-2-oxopropyl phosphate + 1-deoxy-D-xylulose 5-phosphate = pyridoxine 5'-phosphate + phosphate + 2 H2O + H(+) [RHEA:15265]

Pathway: pyridoxine 5'-phosphate biosynthesis (cofactor biosynthesis) in Sulfurovum indicum.
